Amino acid metabolism > degradation > branched-chain amino acid > branched-chain alpha-keto acid dehydrogenase complex
Punica granatum, MapMan bin assignment (PLAZA 5.0)

Identifier: 4.2.7.2
Parent bin: Amino acid metabolism > degradation > branched-chain amino acid
Child terms with annotated genes: Amino acid metabolism > degradation > branched-chain amino acid > branched-chain alpha-keto acid dehydrogenase complex > E1 2-oxoisovalerate dehydrogenase subcomplex (3); Amino acid metabolism > degradation > branched-chain amino acid > branched-chain alpha-keto acid dehydrogenase complex > lipoamide acyltransferase component E2 (1); Amino acid metabolism > degradation > branched-chain amino acid > branched-chain alpha-keto acid dehydrogenase complex > dihydrolipoamide dehydrogenase component E3 (2)

Amino acid metabolism > degradation > branched-chain amino acid > branched-chain alpha-keto acid dehydrogenase complex > E1 2-oxoisovalerate dehydrogenase subcomplex (3):
- PGR119G1992
- PGR042G1593
- PGR119G1133

Amino acid metabolism > degradation > branched-chain amino acid > branched-chain alpha-keto acid dehydrogenase complex > lipoamide acyltransferase component E2 (1):
PGR004G0333

Amino acid metabolism > degradation > branched-chain amino acid > branched-chain alpha-keto acid dehydrogenase complex > dihydrolipoamide dehydrogenase component E3 (2):
PGR004G0786 PGR031G3902
